Glycosylphosphatidylinositol-anchor biosynthesis in Amblyomma triste

Class: Glycolipid biosynthesis. Proteins placed by automatic annotation (unreviewed entries).

Other members. Genes: A0A023GBB5, A0A023GBK1, A0A023GFQ7, A0A023GGI0, A0A023GH07, A0A023GJ02, A0A023GKJ8, A0A023GLC4, A0A023GNY0
